Organism: Pontibacter actiniarum. Proteins placed by automatic annotation (unreviewed entries).

Sub-pathway: S-adenosyl-L-methionine from L-methionine
Step 1 of 1: methionine adenosyltransferase (EC 2.5.1.6). Genes: metK (CA264_19025, A0A1X9YWZ2)
  L-methionine + ATP + H2O = S-adenosyl-L-methionine + phosphate + diphosphate [RHEA:21080]

Pathway: S-adenosyl-L-methionine biosynthesis (amino-acid biosynthesis) in Pontibacter actiniarum.
